Lysine degradation - Nothobranchius furzeri (turquoise killifish)
KEGG pathway nfu00310
Organism: Nothobranchius furzeri (turquoise killifish) (Eukaryotes > Animals > Fishes > other Teleostei)
Derived from the reference map by orthology, which does not show that the pathway is active here.
Class: Metabolism > Amino acid metabolism

[Lysine degradation, lysine => saccharopine => acetoacetyl-CoA (module M00032, complete in this genome)]
(1) L-Lysine => N6-(L-1,3-Dicarboxypropyl)-L-lysine. N6-(L-1,3-Dicarboxypropyl)-L-lysine + NADP+ + H2O <=> L-Lysine + 2-Oxoglutarate + NADPH + H+ (R00716, EC 1.5.1.8). Catalysed by alpha-aminoadipic semialdehyde synthase: aass (107389491).
(2) N6-(L-1,3-Dicarboxypropyl)-L-lysine <=> L-2-Aminoadipate 6-semialdehyde. N6-(L-1,3-Dicarboxypropyl)-L-lysine + NAD+ + H2O <=> L-Glutamate + L-2-Aminoadipate 6-semialdehyde + NADH + H+ (R02313, EC 1.5.1.9). Catalysed by alpha-aminoadipic semialdehyde synthase: aass.
(3) L-2-Aminoadipate 6-semialdehyde => L-2-Aminoadipate. L-2-Aminoadipate 6-semialdehyde + NAD+ + H2O <=> L-2-Aminoadipate + NADH + H+ (R03102, EC 1.2.1.31). Catalysed by aldehyde dehydrogenase family 7 member A1: aldh7a1 (107392683). Alternatively: L-2-Aminoadipate 6-semialdehyde + NADP+ + H2O <=> L-2-Aminoadipate + NADPH + H+ (R03103, EC 1.2.1.31). Catalysed by aldehyde dehydrogenase family 7 member A1: aldh7a1.
(4) L-2-Aminoadipate <=> 2-Oxoadipate. L-2-Aminoadipate + 2-Oxoglutarate <=> 2-Oxoadipate + L-Glutamate (R01939, EC 2.6.1.39). Catalysed by kynurenine/2-aminoadipate aminotransferase: aadat (107377046).
(5) 2-Oxoadipate + Enzyme N6-(lipoyl)lysine => [Dihydrolipoyllysine-residue succinyltransferase] S-glutaryldihydrolipoyllysine. 2-Oxoadipate + Enzyme N6-(lipoyl)lysine <=> [Dihydrolipoyllysine-residue succinyltransferase] S-glutaryldihydrolipoyllysine + CO2 (R01940, EC 1.2.4.-). Catalysed by 2-oxoadipate dehydrogenase E1 component: dhtkd1 (107388455). Alternatively: 2-Oxoadipate + Thiamin diphosphate <=> 4-Carboxy-1-hydroxybutyryl-ThPP + CO2 (R13166, EC 1.2.4.-). Catalysed by 2-oxoadipate dehydrogenase E1 component: dhtkd1. Then: 4-Carboxy-1-hydroxybutyryl-ThPP + Enzyme N6-(lipoyl)lysine <=> [Dihydrolipoyllysine-residue succinyltransferase] S-glutaryldihydrolipoyllysine + Thiamin diphosphate (R13167, EC 1.2.4.-). Catalysed by 2-oxoadipate dehydrogenase E1 component: dhtkd1.
(6) [Dihydrolipoyllysine-residue succinyltransferase] S-glutaryldihydrolipoyllysine => Glutaryl-CoA. Glutaryl-CoA + Enzyme N6-(dihydrolipoyl)lysine <=> CoA + [Dihydrolipoyllysine-residue succinyltransferase] S-glutaryldihydrolipoyllysine (R02571, EC 2.3.1.61). Catalysed by 2-oxoglutarate dehydrogenase E2 component (dihydrolipoamide succinyltransferase): dlst (107392412).
* Alternative to steps 5-6: 2-Oxoadipate => Glutaryl-CoA. 2-Oxoadipate + CoA + NAD+ <=> Glutaryl-CoA + CO2 + NADH + H+ (R01933, EC 1.2.1.-). Catalysed by dihydrolipoyl dehydrogenase: dldh (107389495); 2-oxoglutarate dehydrogenase E2 component (dihydrolipoamide succinyltransferase): dlst; 2-oxoadipate dehydrogenase E1 component: dhtkd1.
(7) New starting compound: Enzyme N6-(dihydrolipoyl)lysine => Enzyme N6-(lipoyl)lysine. Enzyme N6-(dihydrolipoyl)lysine + NAD+ <=> Enzyme N6-(lipoyl)lysine + NADH + H+ (R07618, EC 1.8.1.4). Catalysed by dihydrolipoyl dehydrogenase: dldh.
(8) From the product of step 6: Glutaryl-CoA => Crotonoyl-CoA. Glutaryl-CoA + Electron-transferring flavoprotein <=> Crotonoyl-CoA + Reduced electron-transferring flavoprotein + CO2 (R02488, EC 1.3.8.6). Catalysed by glutaryl-CoA dehydrogenase: gcdhb (107376173).
(9) Crotonoyl-CoA => (S)-3-Hydroxybutanoyl-CoA. (S)-3-Hydroxybutanoyl-CoA <=> Crotonoyl-CoA + H2O (R03026, EC 4.2.1.17). Catalysed by enoyl-CoA hydratase: echs1 (107375617); enoyl-CoA hydratase / 3-hydroxyacyl-CoA dehydrogenase / 3,2-trans-enoyl-CoA isomerase: ehhadh (107390106); enoyl-CoA hydratase / long-chain 3-hydroxyacyl-CoA dehydrogenase: hadhab (107392010).
(10) (S)-3-Hydroxybutanoyl-CoA <=> Acetoacetyl-CoA. (S)-3-Hydroxybutanoyl-CoA + NAD+ <=> Acetoacetyl-CoA + NADH + H+ (R01975, EC 1.1.1.35). Catalysed by 3-hydroxyacyl-CoA dehydrogenase: hadh (107375321); enoyl-CoA hydratase / 3-hydroxyacyl-CoA dehydrogenase / 3,2-trans-enoyl-CoA isomerase: ehhadh.

[Further reactions]
* Acetoacetyl-CoA => Acetyl-CoA. 2 Acetyl-CoA <=> CoA + Acetoacetyl-CoA (R00238, EC 2.3.1.9). Catalysed by acetyl-CoA C-acetyltransferase: acat2 (107377631), acat1 (107385996).
* L-Pipecolate => (S)-2,3,4,5-Tetrahydropyridine-2-carboxylate. L-Pipecolate + Oxygen <=> (S)-2,3,4,5-Tetrahydropyridine-2-carboxylate + Hydrogen peroxide (R02204, EC 1.5.3.7). Catalysed by sarcosine oxidase / L-pipecolate oxidase: pipox (107396171).
* Protein lysine => Procollagen 5-hydroxy-L-lysine. Protein lysine + 2-Oxoglutarate + Oxygen <=> Procollagen 5-hydroxy-L-lysine + Succinate + CO2 (R03376, EC 1.14.11.4). Catalysed by procollagen-lysine,2-oxoglutarate 5-dioxygenase 1: plod1a (107391372); procollagen-lysine,2-oxoglutarate 5-dioxygenase 2: plod2 (107382799).
* Procollagen 5-hydroxy-L-lysine => 5-(D-Galactosyloxy)-L-lysine-procollagen. UDP-alpha-D-galactose + Procollagen 5-hydroxy-L-lysine <=> UDP + 5-(D-Galactosyloxy)-L-lysine-procollagen (R03380, EC 2.4.1.50). Catalysed by collagen beta-1,O-galactosyltransferase: cercam (107372422), colgalt1a (107378316), 107390497, colgalt2b (107393265).
* L-Hydroxylysine => 5-Phosphooxy-L-lysine. GTP + L-Hydroxylysine <=> GDP + 5-Phosphooxy-L-lysine (R03378, EC 2.7.1.81). Catalysed by hydroxylysine kinase: hykk.2 (107392750).
* 5-Phosphooxy-L-lysine => L-2-Aminoadipate 6-semialdehyde. 5-Phosphooxy-L-lysine + H2O <=> L-2-Aminoadipate 6-semialdehyde + Ammonia + Orthophosphate (R10270, EC 4.2.3.134). Catalysed by 5-phosphonooxy-L-lysine phospho-lyase: phykpl (107375348).
* Protein lysine => Protein N6-methyl-L-lysine. Protein lysine + S-Adenosyl-L-methionine <=> Protein N6-methyl-L-lysine + S-Adenosyl-L-homocysteine (R03875, EC 2.1.1.354, 2.1.1.355, 2.1.1.356, 2.1.1.357, 2.1.1.359, 2.1.1.360, 2.1.1.361, 2.1.1.364, 2.1.1.367, 2.1.1.370, 2.1.1.371, 2.1.1.60). Catalysed by [histone H3]-lysine9 N-methyltransferase (ecotropic virus integration site 1 protein): mecom (107380509); [histone H3]-lysine4 N-trimethyltransferase ASH1L: ash1l (107379592), ash1l (107394561); [histone H3]-lysine4 N-trimethyltransferase MLL1: kmt2a (107380358); [histone H3]-lysine4 N-trimethyltransferase MLL2: kmt2d (107390885); [histone H3]-lysine4 N-trimethyltransferase MLL3: kmt2ca (107374212), kmt2cb (107383945); [histone H3]-lysine4 N-trimethyltransferase MLL5: kmt2e (107386366); [histone H3]-lysine9 N-trimethyltransferase SUV39H: suv39h1 (107390532); [histone H3]-lysine9 N-trimethyltransferase EHMT: ehmt1b (107375115), ehmt2 (107394506); [histone H3]-lysine4 N-trimethyltransferase SETD1: setd1ba (107373342), setd1a (107378515); [histone H3]-lysine36 N-trimethyltransferase: setd2 (107395695); [histone H3]-lysine36 N-dimethyltransferase NSD2: nsd2 (107391900); [histone H3]-lysine4 N-dimethyltransferase / [histone H3]-lysine27 N-dimethyltransferase: nsd3 (107394238); [histone H3]-lysine4/36 N-trimethyltransferase SMYD: smyd1 (107375014), smyd2 (107377597), smyd2a (107381186), smyd3 (107381206), smyd1b (107394125); [histone H3]-lysine79 N-trimethyltransferase: dot1l (107397320); [histone H4]-lysine20 N-methyltransferase SETD8: kmt5aa (107375146), kmt5ab (107394219); [histone H3]-lysine27 N-trimethyltransferase EZH2: ezh2 (107383138); [histone H3]-lysine4 N-methyltransferase: setd7 (107387053); [histone H3]-lysine9 N-trimethyltransferase PRDM2: prdm2b (107385249), prdm2a (107390711); [histone H3]-lysine36 N-dimethyltransferase SETMAR: setmar (107385794); [histone H3]-lysine4 N-trimethyltransferase MLL4: kmt2bb (107372442), kmt2ba (107394636); [histone H3]-lysine36 N-dimethyltransferase NSD1: nsd1a (107375248), nsd1b (107386691); [histone H3]-lysine27 N-trimethyltransferase EZH1: ezh1 (107378461); [histone H3]-lysine9 N-trimethyltransferase SETDB2: setdb2 (107384572); calmodulin-lysine N-methyltransferase: camkmt (107375795); [histone H4]-lysine20 N-methyltransferase PRDM6: prdm6 (107386117); [histone H3]-lysine4 N-trimethyltransferase PRDM7/9: prdm9 (107387683); [histone H3]-lysine9 N-methyltransferase: prdm16 (107390703).
* Protein N6-methyl-L-lysine => Protein N6,N6-dimethyl-L-lysine. S-Adenosyl-L-methionine + Protein N6-methyl-L-lysine <=> S-Adenosyl-L-homocysteine + Protein N6,N6-dimethyl-L-lysine (R04866, EC 2.1.1.354, 2.1.1.355, 2.1.1.356, 2.1.1.357, 2.1.1.359, 2.1.1.360, 2.1.1.362, 2.1.1.370, 2.1.1.371, 2.1.1.60). Catalysed by [histone H3]-lysine4 N-trimethyltransferase ASH1L: ash1l; [histone H3]-lysine4 N-trimethyltransferase MLL1: kmt2a; [histone H3]-lysine4 N-trimethyltransferase MLL2: kmt2d; [histone H3]-lysine4 N-trimethyltransferase MLL3: kmt2ca, kmt2cb; [histone H3]-lysine4 N-trimethyltransferase MLL5: kmt2e; [histone H3]-lysine9 N-trimethyltransferase SUV39H: suv39h1; [histone H3]-lysine9 N-trimethyltransferase EHMT: ehmt1b, ehmt2; [histone H3]-lysine4 N-trimethyltransferase SETD1: setd1ba, setd1a; [histone H3]-lysine36 N-trimethyltransferase: setd2; [histone H3]-lysine36 N-dimethyltransferase NSD2: nsd2; [histone H3]-lysine4 N-dimethyltransferase / [histone H3]-lysine27 N-dimethyltransferase: nsd3; [histone H3]-lysine4/36 N-trimethyltransferase SMYD: smyd1, smyd2, smyd2a, smyd3, smyd1b; [histone H3]-lysine79 N-trimethyltransferase: dot1l; [histone H4]-N-methyl-L-lysine20 N-methyltransferase: kmt5c (107378497), kmt5b (107381531); [histone H3]-lysine27 N-trimethyltransferase EZH2: ezh2; [histone H3]-lysine9 N-trimethyltransferase PRDM2: prdm2b, prdm2a; [histone H3]-lysine36 N-dimethyltransferase SETMAR: setmar; [histone H3]-lysine4 N-trimethyltransferase MLL4: kmt2bb, kmt2ba; [histone H3]-lysine36 N-dimethyltransferase NSD1: nsd1a, nsd1b; [histone H3]-lysine27 N-trimethyltransferase EZH1: ezh1; [histone H3]-lysine9 N-trimethyltransferase SETDB2: setdb2; calmodulin-lysine N-methyltransferase: camkmt; [histone H3]-lysine4 N-trimethyltransferase PRDM7/9: prdm9.
* Protein N6,N6-dimethyl-L-lysine => Protein N6,N6,N6-trimethyl-L-lysine. S-Adenosyl-L-methionine + Protein N6,N6-dimethyl-L-lysine <=> S-Adenosyl-L-homocysteine + Protein N6,N6,N6-trimethyl-L-lysine (R04867, EC 2.1.1.354, 2.1.1.355, 2.1.1.356, 2.1.1.359, 2.1.1.360, 2.1.1.366, 2.1.1.60). Catalysed by [histone H3]-lysine4 N-trimethyltransferase ASH1L: ash1l; [histone H3]-lysine4 N-trimethyltransferase MLL1: kmt2a; [histone H3]-lysine4 N-trimethyltransferase MLL2: kmt2d; [histone H3]-lysine4 N-trimethyltransferase MLL3: kmt2ca, kmt2cb; [histone H3]-lysine4 N-trimethyltransferase MLL5: kmt2e; [histone H3]-lysine9 N-trimethyltransferase SUV39H: suv39h1; [histone H3]-lysine9 N-trimethyltransferase EHMT: ehmt1b, ehmt2; [histone H3]-N6,N6-dimethyl-lysine9 N-methyltransferase: setdb1b (107379696); [histone H3]-lysine4 N-trimethyltransferase SETD1: setd1ba, setd1a; [histone H3]-lysine36 N-trimethyltransferase: setd2; [histone H3]-lysine36 N-dimethyltransferase NSD2: nsd2; [histone H3]-lysine4 N-dimethyltransferase / [histone H3]-lysine27 N-dimethyltransferase: nsd3; [histone H3]-lysine4/36 N-trimethyltransferase SMYD: smyd1, smyd2, smyd2a, smyd3, smyd1b; [histone H3]-lysine79 N-trimethyltransferase: dot1l; [histone H3]-lysine27 N-trimethyltransferase EZH2: ezh2; [histone H3]-lysine9 N-trimethyltransferase PRDM2: prdm2b, prdm2a; [histone H3]-lysine4 N-trimethyltransferase MLL4: kmt2bb, kmt2ba; [histone H3]-lysine36 N-dimethyltransferase NSD1: nsd1a, nsd1b; [histone H3]-lysine27 N-trimethyltransferase EZH1: ezh1; [histone H3]-lysine9 N-trimethyltransferase SETDB2: setdb2; calmodulin-lysine N-methyltransferase: camkmt; [histone H3]-lysine4 N-trimethyltransferase PRDM7/9: prdm9.
* N6,N6,N6-Trimethyl-L-lysine => (3S)-3-Hydroxy-N6,N6,N6-trimethyl-L-lysine. N6,N6,N6-Trimethyl-L-lysine + 2-Oxoglutarate + Oxygen <=> (3S)-3-Hydroxy-N6,N6,N6-trimethyl-L-lysine + Succinate + CO2 (R03451, EC 1.14.11.8). Catalysed by trimethyllysine dioxygenase: tmlhe (107386621).
* 4-Trimethylammoniobutanal => 4-Trimethylammoniobutanoate. 4-Trimethylammoniobutanal + NAD+ + H2O <=> 4-Trimethylammoniobutanoate + NADH + H+ (R03283, EC 1.2.1.3, 1.2.1.47). Catalysed by aldehyde dehydrogenase (NAD+): aldh16a1 (107376196), aldh2 (107378988), 107380741, 107380742, aldh3a2b (107386903); aldehyde dehydrogenase family 9 member A1: aldh9a1b (107384405), aldh9a1a.1 (107387362); aldehyde dehydrogenase family 7 member A1: aldh7a1.
* 4-Trimethylammoniobutanoate => Carnitine. 4-Trimethylammoniobutanoate + 2-Oxoglutarate + Oxygen <=> Carnitine + Succinate + CO2 (R02397, EC 1.14.11.1). Catalysed by gamma-butyrobetaine dioxygenase: bbox1 (107381956).

[Modules complete in this genome]
* Lysine degradation, lysine => saccharopine => acetoacetyl-CoA (M00032)
